One subsystem of 2686092.3 (emmamglass/ProbioticsAndWomensHealth), a genome-scale metabolic model of Halobacillus ihumii: 13 reactions and 19 genes.
The model file names no subsystems; reactions are grouped by the subsystem or pathway that their identifiers have in BiGG, VMH, KEGG or MetaCyc, so a group may be only a fragment of its pathway.
The model names genes by KEGG entries, such as hmn:HM131_04020. These are probably homologs, not this organism's own genes.

1. Fructose-Bisphosphate Aldolase, Putative, EC 4.1.2.13
   Glycerone-phosphate + Glyceraldehyde3-phosphate ⇌ D-fructose-1,6-bisphosphate  (cytosol)
   Genes: hmn:HM131_04020 or lacy:A4V08_25745 or hli:HLI_03495

2. Fructose-1,6-Bisphosphatase, Putative / D-Fructose-1,6-Bisphosphate 1-Phosphohydrolase, Putative / Fbpase, Putative, EC 3.1.3.11
   D-fructose-1,6-bisphosphate + H2O ⇌ Phosphate + D-fructose-6-phosphate  (cytosol)
   Genes: vil:CFK37_18055 or hmn:HM131_04035 or hhd:HBHAL_3915

3. Phosphofructokinase, EC 2.7.1.11
   ATP + D-fructose-6-phosphate ⇌ ADP + H+ + D-fructose-1,6-bisphosphate  (cytosol)
   Genes: hhd:HBHAL_3763

4. D-Arabino-Hex-3-Ulose-6-Phosphate Isomerase, EC 5.3.1.27
   D-arabino-6-Phospho-hex-3-ulose ⇌ D-fructose-6-phosphate  (cytosol)
   Genes: hmn:HM131_14420

5. (R)-2-phospho-3-sulfolactate phosphohydrolase, EC 3.1.3.71
   (2R)-Phosphosulfolactate + H2O → (2R)-3-Sulfolactate + Phosphate  (cytosol)
   Genes: hhd:HBHAL_1804

6. carbon-monoxide,water:ferredoxin oxidoreductase, EC 1.2.7.4
   CO2 + 3 H+ + Reducedferredoxin ⇌ CO + H2O + Oxidizedferredoxin  (cytosol)
   Genes: mfs:MFS40622_0478 or metf:CFE53_05955

7. RXN-2962, EC 1.-.-.-, 1.1.1.284
   S-(Hydroxymethyl)glutathione + NAD ⇌ S-Formylglutathione + NADH + H+  (cytosol)
   Genes: hli:HLI_07325 or bco:Bcell_3340

8. (2S)-Lactyl-2-Diphospho-5'-Guanosine:7,8-Didemethyl-8-Hydroxy-5-Deazariboflavin Lactylphosphotransferase, EC 2.7.8.28
   7,8-didemethyl-8-hydroxy-5-deazariboflavin + lactyl-(2)-diphospho-(5')-guanosine → 10-[(2S,3S,4R)-5-{[(1S)-1-carboxylatoethyl phosphonato]oxy}-2,3,4-trihydroxypentyl]-8-hydroxy- 2,4-dioxo-2H,3H,4H,10H-pyrimido[4,5-b]quinolin-3-ide + H+ + GMP  (cytosol)
   Genes: mka:MK1489

9. L-glutamate:coenzyme F420-0 ligase (GDP-forming), EC 6.3.2.31
   10-[(2S,3S,4R)-5-{[(1S)-1-carboxylatoethyl phosphonato]oxy}-2,3,4-trihydroxypentyl]-8-hydroxy- 2,4-dioxo-2H,3H,4H,10H-pyrimido[4,5-b]quinolin-3-ide + L-Glutamate + GTP → Coenzyme F420-1 + Phosphate + GDP + H+  (cytosol)
   Genes: ttr:Tter_1856

10. L-glutamate:coenzyme F420-1 ligase (GDP-forming), EC 6.3.2.34
   Coenzyme F420-1 + L-Glutamate + GTP → Coenzyme F420 + Phosphate + GDP + H+  (cytosol)
   Genes: ttr:Tter_1856

11. 5,10-methylenetetrahydromethanopterin:glycine hydroxymethyltransferase, EC 2.1.2.-, 2.1.2.1
   H4MPT + L-Serine ⇌ 5,10-Methylenetetrahydromethanopterin + H2O + Glycine  (cytosol)
   Genes: hmn:HM131_04125 or rgl:CS053_14505

12. Coenzyme B:coenzyme M:methanophenazine oxidoreductase, EC 1.8.98.1
   CoM-S-S-CoB + Dihydromethanophenazine ⇌ HTP + Methanophenazine + CoM  (cytosol)
   Genes: tmp:F9Y86_13675

13. Methylamine:L-glutamate N-methyltransferase, EC 2.1.1.21
   L-Glutamate + Methanamine ⇌ N-Methyl-L-glutamate + NH3  (cytosol)
   Genes: gah:GAH_01669

Genes: vil:CFK37_18055, hmn:HM131_04035, hhd:HBHAL_3915, hmn:HM131_04020, lacy:A4V08_25745, hli:HLI_03495, ttr:Tter_1856, hhd:HBHAL_1804, mfs:MFS40622_0478, metf:CFE53_05955, hli:HLI_07325, bco:Bcell_3340, hhd:HBHAL_3763, mka:MK1489, hmn:HM131_04125, rgl:CS053_14505, hmn:HM131_14420, tmp:F9Y86_13675, gah:GAH_01669

Subsystem: Methane metabolism